Organism: Oryza alta
Source: MapMan bin assignment (PLAZA 5.0)

Hydroxycinnamoyl-CoA:quinate/shikimate O-hydroxycinnamoyltransferase (3):
GWHGAZTO019475, GWHGAZTO030305, GWHGAZTO079993

Cyt-P450 hydroxylase electron supply (7):
GWHGAZTO094035, GWHGAZTO031850, GWHGAZTO031849, GWHGAZTO052720, GWHGAZTO045839, GWHGAZTO047367, GWHGAZTO099110

P-coumaroyl shikimate/quinate 3'-hydroxylase (2):
GWHGAZTO035528, GWHGAZTO084440

Caffeoyl shikimate esterase (1):
GWHGAZTO068831

Caffeoyl-CoA 3-O-methyltransferase (11):
GWHGAZTO095790, GWHGAZTO049161, GWHGAZTO049163, GWHGAZTO051975, GWHGAZTO037089, GWHGAZTO049165, GWHGAZTO051974, GWHGAZTO095788, GWHGAZTO098397, GWHGAZTO098396, GWHGAZTO085951

Cinnamoyl-CoA reductase (12):
GWHGAZTO016839, GWHGAZTO021353, GWHGAZTO021381, GWHGAZTO048715, GWHGAZTO050056, GWHGAZTO051385, GWHGAZTO054521, GWHGAZTO072990, GWHGAZTO072995, GWHGAZTO094214, GWHGAZTO095307, GWHGAZTO096587

Ferulate 5-hydroxylase (6):
GWHGAZTO000087, GWHGAZTO009362, GWHGAZTO021750, GWHGAZTO061669, GWHGAZTO080341, GWHGAZTO087503

Caffeic acid O-methyltransferase (1):
GWHGAZTO046787

Cinnamyl-alcohol dehydrogenase (2):
GWHGAZTO016903, GWHGAZTO068643

Cyt-P450 hydroxylase scaffold protein (12):
GWHGAZTO072831, GWHGAZTO023759, GWHGAZTO071392, GWHGAZTO009268, GWHGAZTO061586, GWHGAZTO061587, GWHGAZTO022682, GWHGAZTO072828, GWHGAZTO073949, GWHGAZTO001056, GWHGAZTO009269, GWHGAZTO019724

MapMan bin: Cell wall organisation > lignin > monolignol biosynthesis
Identifier: 21.6.1
Parent bin: Cell wall organisation > lignin
Child terms with annotated genes: Cell wall organisation > lignin > monolignol biosynthesis > hydroxycinnamoyl-CoA:quinate/shikimate O-hydroxycinnamoyltransferase (HCT) (3); Cell wall organisation > lignin > monolignol biosynthesis > Cyt-P450 hydroxylase electron supply (7); Cell wall organisation > lignin > monolignol biosynthesis > p-coumaroyl shikimate/quinate 3'-hydroxylase (C3'H) (2); Cell wall organisation > lignin > monolignol biosynthesis > caffeoyl shikimate esterase (CSE) (1); Cell wall organisation > lignin > monolignol biosynthesis > caffeoyl-CoA 3-O-methyltransferase (CCoA-OMT) (11); Cell wall organisation > lignin > monolignol biosynthesis > cinnamoyl-CoA reductase (CCR) (12); Cell wall organisation > lignin > monolignol biosynthesis > ferulate 5-hydroxylase (F5H) (6); Cell wall organisation > lignin > monolignol biosynthesis > caffeic acid O-methyltransferase (COMT) (1); Cell wall organisation > lignin > monolignol biosynthesis > cinnamyl-alcohol dehydrogenase (2); Cell wall organisation > lignin > monolignol biosynthesis > Cyt-P450 hydroxylase scaffold protein (MSBP) (12)
